Siroheme biosynthesis in Halomonas huangheensis

Class: Porphyrin-containing compound metabolism. Proteins placed by automatic annotation (unreviewed entries).

Other members. Genes: BJB45_07090 (W1N157), BJB45_13105 (W1N7S7)
